Protoporphyrin-IX biosynthesis in Barrientosiimonas humi

Class: Porphyrin-containing compound metabolism. Proteins placed by automatic annotation (unreviewed entries).

Sub-pathway: 5-aminolevulinate from L-glutamyl-tRNA(Glu)
Step 1 of 2: glutamyl-tRNA reductase (EC 1.2.1.70). Genes: hemA (FB554_0116, A0A542X845)
  (S)-4-amino-5-oxopentanoate + tRNA(Glu) + NADP(+) = L-glutamyl-tRNA(Glu) + NADPH + H(+) [RHEA:12344]
Step 2 of 2: glutamate-1-semialdehyde 2,1-aminomutase (EC 5.4.3.8). Genes: hemL (FB554_0122, A0A542X834)
  (S)-4-amino-5-oxopentanoate = 5-aminolevulinate [RHEA:14265]

Sub-pathway: coproporphyrinogen-III from 5-aminolevulinate
Step 1 of 4: porphobilinogen synthase (EC 4.2.1.24). Genes: FB554_0119 (A0A542X868)
  2 5-aminolevulinate = porphobilinogen + 2 H2O + H(+) [RHEA:24064]
Step 4 of 4: uroporphyrinogen decarboxylase (EC 4.1.1.37). Genes: hemE (FB554_1134, A0A542XAZ8)
  uroporphyrinogen III + 4 H(+) = coproporphyrinogen III + 4 CO2 [RHEA:19865]
